N-acetylneuraminate degradation in Alteribacter keqinensis

Class: Amino-sugar metabolism. Proteins placed by automatic annotation (unreviewed entries).

Sub-pathway: D-fructose 6-phosphate from N-acetylneuraminate
Step 5 of 5: glucosamine-6-phosphate deaminase (EC 3.5.99.6). Genes: nagB (EBO34_07555, A0A3M7TWY3)
  alpha-D-glucosamine 6-phosphate + H2O = beta-D-fructose 6-phosphate + NH4(+) [RHEA:12172]
